Glyoxylate and dicarboxylate metabolism in Turicibacter sanguinis ERR1022323
Subsystem of AGORA2 Turicibacter sanguinis ERR1022323, a genome-scale metabolic model of Turicibacter sanguinis ERR1022323, version 2.01. It holds 6 reactions and 7 genes.

reaction | equation | compartment | EC | gene rule | PMID
Glyoxylate Oxidase | glyoxylate + Water + Nicotinamide adenine dinucleotide => 2 proton + Nicotinamide adenine dinucleotide - reduced + oxalate(2-) | cytosol | - | ERR1022323.contigs.RAST.CDS.6799 | -
lacaldehyde reductase (S-propane-1,2-diol forming) | proton + (S)-lactaldehyde + Nicotinamide adenine dinucleotide - reduced <=> (S)-propane-1,2-diol + Nicotinamide adenine dinucleotide | cytosol | 1.1.1.77 | ERR1022323.contigs.RAST.CDS.1089 | -
Phosphoglycolate Phosphatase | 2-phosphonatoglycolate(3-) + Water => glycolate + hydrogenphosphate | cytosol | 3.1.3.18 | ERR1022323.contigs.RAST.CDS.1065 or ERR1022323.contigs.RAST.CDS.1377 | -
L(+)-tartrate dehydratase | L-tartrate => Water + Oxaloacetate | cytosol | 4.2.1.32 | ERR1022323.contigs.RAST.CDS.6323 or ERR1022323.contigs.RAST.CDS.6322 | -
tartronate semialdehyde reductase irreversible | 2-Hydroxy-3-oxopropanoate + proton + Nicotinamide adenine dinucleotide - reduced => D-glycerate + Nicotinamide adenine dinucleotide | cytosol | - | ERR1022323.contigs.RAST.CDS.2652 | -
tartronate semialdehyde reductase, NADP | 2-Hydroxy-3-oxopropanoate + proton + Nicotinamide adenine dinucleotide phosphate - reduced <=> D-glycerate + Nicotinamide adenine dinucleotide phosphate | cytosol | 1.1.1.60 | ERR1022323.contigs.RAST.CDS.2652 | -

Genes: ERR1022323.contigs.RAST.CDS.6799, ERR1022323.contigs.RAST.CDS.1089, ERR1022323.contigs.RAST.CDS.1065, ERR1022323.contigs.RAST.CDS.1377, ERR1022323.contigs.RAST.CDS.6323, ERR1022323.contigs.RAST.CDS.6322, ERR1022323.contigs.RAST.CDS.2652